Organism: Bacteroides pyogenes DSM 20611 = JCM 6294
Category: Metabolite Pathway / Metabolic
Propagated by homology from SMP0000785

Description:
Biotin (vitamin H or vitamin B7) is the essential cofactor of biotin-dependent carboxylases, such as pyruvate carboxylase and acetyl-CoA carboxylase. In E. coli and many organisms, pimelate thioester is derived from malonyl-ACP. The pathway starts with a malonyl-[acp] interacting with S-adenosylmethionine through a biotin synthesis protein BioC resulting in an S-adenosylhomocysteine and a malonyl-[acp] methyl ester. The latter compound is then involved in the synthesis of a 3-ketoglutaryl-[acp] methyl ester through a 3-oxoacyl-[acyl-carrier-protein] synthase. The compound 3-ketoglutaryl-[acp] methyl ester is reduced by a NADPH-mediated 3-oxoacyl-[acyl-carrier-protein] reductase resulting in a 3R-hydroxyglutaryl-[acp] methyl ester. It is then dehydrated through a (3R)-hydroxymyristoyl-[acp] dehydratase producing an enoylglutaryl-[acp] methyl ester. enoylglutaryl-[acp] methyl ester is then reduced through an NADPH mediated enoyl-acp-reductase [NADH] resulting in a glutaryl-[acp] methyl ester. Continuing, glutaryl-[acp] methyl ester interacts with a malonyl-[acp] through a 3-oxoacyl-[acp] synthase 2 resulting in a 3-ketopimeloyl [acp] methyl ester then is further reduced through an NADPH 3-oxoacyl [acp] reductase producing a 3-hydroxypimeloyl-[acp] methyl ester and then dehydrated by (3R)-hydroxymyristoyl-[acp] dehydratase to produce an enoylpimeloyl-[acp] methyl ester. The product is then reduced by an NADPH-dependent enoyl-[acp]reductase resulting in a pimeloyl-[acp] methyl ester. Reacting with water through a carboxylesterase, pimeloyl-[acp] methyl ester is converted into a pimeloyl-[acp] and a methanol. The pimeloyl-acp reacts with L-alanine through an 8-amino-7-oxononanoate synthase resulting in 8-amino-7-oxononanoate which in turn reacts with S-adenosylmethionine through a 7,8-diaminonanoate transaminase resulting in an S-adenosyl-4-methylthio-2-oxobutanoate and 7,8-diaminononanoate. The latter compound is then dephosphorylated through a dethiobiotin synthetase resulting in a dethiobiotin. This compound interacts with a sulfurated[sulfur carrier), a hydrogen ion, and an S-adenosylmethionine through a biotin synthase to produce biotin and releasing L-methionine and a 5-deoxyadenosine. Finally, biotin is then metabolized by a bifunctional protein resulting in pyrophosphate and biotinyl-5-AMP which in turn reacts with the same protein (bifunctional protein birA resulting in a biotin carboxyl carrying protein. This product then enters fatty acid biosynthesis.

Reactions among these elements:
1. 3-Ketopimeloyl-[acp] methyl ester + NADPH + Hydrogen Ion => NADP + 3-Hydroxypimeloyl-[acp] methyl ester ; catalyst: 3-oxoacyl-[acyl-carrier-protein] reductase
2. 3-Ketoglutaryl-[acp] methyl ester  + NADPH + Hydrogen Ion => NADP + a 3R-hydroxyglutaryl-[acp] methyl ester; catalyst: 3-oxoacyl-[acyl-carrier-protein] reductase
3. a pimeloyl-[acp] + L-Alanine => Carbon dioxide + a holo-[acyl-carrier protein] + 8-amino-7-oxononanoic acid; catalyst: 8-amino-7-oxononanoate synthase
4. Dethiobiotin + 2 S-Adenosylmethionine + 2 Hydrogen Ion + a sulfurated [sulfur carrier] => Biotin + 2 L-Methionine + 2 5'-Deoxyadenosine; catalyst: biotin synthase

Proteins:
Malonyl-[acyl-carrier protein] O-methyltransferase; 3-oxoacyl-[acyl-carrier-protein] synthase 2; 3-oxoacyl-[acyl-carrier-protein] reductase; Enoyl-[acyl-carrier-protein] reductase [NADH]; 8-amino-7-oxononanoate synthase; Aminotransferase; ATP-dependent dethiobiotin synthetase BioD; Biotin synthase

Genes in the diagram:
JCM6294_2897, bioC, JCM6294_284, JCM6294_2243, fabZ, JCM6294_2363, JCM6294_2886, bioD, bioB

Compounds and other labels in the diagram:
3-Hydroxypimeloyl-[acp] methyl ester ; 3-Ketoglutaryl-[acp] methyl ester ; 3-Ketopimeloyl-[acp] methyl ester; 5'-Deoxyadenosine; 7,8-Diaminononanoate; 8-amino-7-oxononanoic acid; a 3R-hydroxyglutaryl-[acp] methyl ester; Adenosine diphosphate; Adenosine monophosphate; Adenosine triphosphate; a holo-[acyl-carrier protein]; a malonyl-[acp]; a malonyl-[acp] methyl ester; an enoylpimeloyl-[acp] methyl ester; a pimeloyl-[acp]; a pimeloyl-[acp] methyl ester; Apo-[carboxylase]; a sulfurated [sulfur carrier]; Biotin; Biotin-Carboxyl Carrying Protein; Biotinyl-5'-AMP; Carbon dioxide; Dethiobiotin; diphosphate; Enoylglutaryl-[acp] methyl ester ; Fatty acid; Glutaryl-[acp] methyl ester ; Hydrogen Ion; L-Alanine; L-Methionine; Methanol; NADP; NADPH; Phosphate; Protein; S-Adenosyl-4-methylthio-2-oxobutanoate; S-Adenosylhomocysteine; S-Adenosylmethionine; Water

Pathway: Biotin Metabolism (SMP0378772)